Nucleotide excision repair - Bacillus paralicheniformis
KEGG pathway blh03420
Organism: Bacillus paralicheniformis (Prokaryotes > Bacteria > Bacilli > Bacillus)
Derived from the reference map by orthology, which does not show that the pathway is active here.
Class: Genetic Information Processing > Replication and repair

Genes:
mfd (BaLi_c00700): transcription-repair coupling factor Mfd [K03723; EC 5.6.2.4]
uvrA (BaLi_c37580): excinuclease ABC alpha subunit UvrA [K03701]
uvrB (BaLi_c37590): excinuclease ABC beta subunit UvrB [K03702]
uvrC (BaLi_c30790): excinuclease ABC subunit UvrC [K03703]
pcrA (BaLi_c08040): ATP-dependent DNA helicase PcrA [K03657; EC 5.6.2.4]
yjcD (BaLi_c14130): putative ATP-dependent DNA helicase YjcD [K03657; EC 5.6.2.4]
helD (BaLi_c35960): DNA 3'-5' helicase IV [K03657; EC 5.6.2.4]
polA (BaLi_c31370): DNA polymerase I [K02335; EC 2.7.7.7]
ligA (BaLi_c08050): DNA ligase LigA [K01972; EC 6.5.1.2]
